Phosphatidylethanolamine biosynthesis in Myroides pelagicus

Class: Phospholipid metabolism. Proteins placed by automatic annotation (unreviewed entries).

Sub-pathway: phosphatidylethanolamine from CDP-diacylglycerol
Step 2 of 2: phosphatidylserine decarboxylase (EC 4.1.1.65). Genes: psd (GJV77_09655, A0A7K1GMW9)
  a 1,2-diacyl-sn-glycero-3-phospho-L-serine + H(+) = a 1,2-diacyl-sn-glycero-3-phosphoethanolamine + CO2 [RHEA:20828]
